MapMan bin: RNA biosynthesis > DNA-dependent RNA polymerase (Pol) complexes > Pol I catalytic components > subunit 1
Species: Phyllostachys edulis
Database: MapMan bin assignment (PLAZA 5.0)
Identifier: 15.1.1.1
Parent bin: RNA biosynthesis > DNA-dependent RNA polymerase (Pol) complexes > Pol I catalytic components

Genes assigned to this bin (2):
- PH02Gene36534
- PH02Gene46259
